Protein neddylation in Ichthyophthirius multifiliis

Class: Protein modification. Proteins placed by automatic annotation (unreviewed entries).

Other members. Genes: IMG5_142780 (G0QXG7), IMG5_147960 (G0QY73)
